Sevir.5G310000 targets
Setaria viridis, PlantRegMap

Method: promoter motif matches that lie in conserved elements or pass the FunTFBS conservation filter

Targets with a functional binding site (FunTFBS) (21):
Sevir.1G334700, Sevir.2G063700, Sevir.2G414600, Sevir.3G197700, Sevir.3G292100, Sevir.3G367200, Sevir.4G004300, Sevir.4G019000, Sevir.4G019100, Sevir.5G327100, Sevir.5G376800, Sevir.5G453200, Sevir.7G164300, Sevir.7G192300, Sevir.8G237800, Sevir.9G021400, Sevir.9G045800, Sevir.9G219400, Sevir.9G247200, Sevir.9G333500, Sevir.9G343800

Targets with a motif in a conserved element (104):
Sevir.2G420900, Sevir.2G396900, Sevir.8G109500, Sevir.6G118100, Sevir.9G127100, Sevir.2G203200, Sevir.7G133400, Sevir.2G295500, Sevir.6G109400, Sevir.2G174700, Sevir.1G353900, Sevir.9G351600, Sevir.4G050700, Sevir.1G325900, Sevir.2G226300, Sevir.2G303600, Sevir.1G116600, Sevir.2G292500, Sevir.1G126400, Sevir.9G519100, Sevir.2G009000, Sevir.6G061300, Sevir.2G222300, Sevir.5G333000, Sevir.3G116800,
Sevir.2G292600, Sevir.3G345400, Sevir.5G014200, Sevir.2G316500, Sevir.3G170800, Sevir.3G256300, Sevir.5G239000, Sevir.3G326800, Sevir.8G171600, Sevir.7G180200, Sevir.8G076500, Sevir.9G448300, Sevir.9G558500, Sevir.6G242500, Sevir.4G200200, Sevir.2G421000, Sevir.2G126000, Sevir.4G118000, Sevir.1G213700, Sevir.5G058200, Sevir.4G050800, Sevir.2G056600, Sevir.5G137500, Sevir.2G384700, Sevir.4G055800,
Sevir.3G334200, Sevir.1G169900, Sevir.3G108900, Sevir.7G237600, Sevir.3G063900, Sevir.1G068800, Sevir.2G413200, Sevir.3G248700, Sevir.9G092800, Sevir.3G062300, Sevir.3G180600, Sevir.3G266300, Sevir.7G050800, Sevir.2G266700, Sevir.4G293700, Sevir.1G202900, Sevir.5G248900, Sevir.4G148400, Sevir.9G050700, Sevir.1G030900, Sevir.6G086200, Sevir.9G438500, Sevir.9G263800, Sevir.1G099100, Sevir.9G361300,
Sevir.3G115600, Sevir.9G063800, Sevir.1G028200, Sevir.1G028100, Sevir.9G536200, Sevir.7G222800, Sevir.1G026400, Sevir.9G102100, Sevir.1G309600, Sevir.2G057600, Sevir.2G268300, Sevir.3G338300, Sevir.9G080900, Sevir.2G387100, Sevir.9G230900, Sevir.9G080800, Sevir.3G201600, Sevir.3G390200, Sevir.1G225700, Sevir.1G106900, Sevir.1G346300, Sevir.5G332100, Sevir.9G057000, Sevir.3G400100, Sevir.9G407100,
Sevir.5G333100, Sevir.6G207200, Sevir.6G136300, Sevir.8G181000
